biotin-carboxyl carrier protein assembly

Organism: Solanum melongena
Source: EggplantCyc enzyme list, placed on PMN pathways by enzyme name (computationally predicted pathway/genome database)

Identifier: PWY0-1264
Synonyms: BCCP assembly; [biotin-carboxyl carrier protein]
Pathway class: Generation of Precursor Metabolites and Energy
Linked pathways: acetyl-CoA -> pyruvate decarboxylation to acetyl CoA; malonyl-CoA -> fatty acid biosynthesis initiation I
Evidence in the reference record: experimental

Summary (from the reference record of this pathway):
General Background Biotin-dependent carboxylases constitute a group of enzymes with many common features in structure and mechanism. These enzymes have been identified in prokaryotic and eukaryotic organisms. Some members of this family include acetyl-CoA carboxylase, propionyl-CoA carboxylase, pyruvate decarboxylase and the Propionibacterium freudenreichii transcarboxylase [PMID 8366018]. These enzymes are involved in various metabolic reactions such as lipogenesis, gluconeogenesis, and amino acid metabolism. Another group of bioin-dependent enzymes are the decarboxylases mediating sodium transport [PMID 2896195] (for an example, see biotin-dependent malonate decarboxylase from Malonomonas rubra). The different biotin-dependent enzymes have different architectures in different organisms. For example, eukaryotic acetyl-CoA carboxylases contain three functional modules in one large polypeptide (biotin carboxylase/biotin-carboxyl-carrier protein/carboxyltransferase), eukaryotic propionyl-CoA-carboxylases and bifunctional acetyl/propionyl-CoA carboxylases of Mycobacteria are composed of a coupled biotin carboxylase/biotin-carboxyl-carrier protein polypeptide and separate carboxyltransferase proteins, while all the subunits of Escherichia coli acetyl-CoA carboxylase exist as single proteins [PMID 8102604, 7909542, 8772169]. About This Pathway The enzyme acetyl-CoA carboxylase is one of the key enzymes in the biosynthesis of fatty acids (see superpathway of fatty acid biosynthesis initiation (E. coli)). The Escherichia coli K-12 enzyme complex is composed of two catalytic units and one carrier protein, encoded by four different genes. The catalytic units are biotin carboxylase (BC), a homodimer encoded by the accC gene, and acetyl-CoA carboxylase (ACCT), an α2β2 tetramer, encoded by the accA and accD genes. The carrier protein is the biotin carboxyl carrier protein (BCCP), a homodimer encoded by the accB gene. The BCCP monomer is biotinylated by the enzyme biotin-[acetyl-CoA-carboxylase] ligase. Following dimerization of the biotinylated monomers, biotin carboxylase (BC) catalyzes the addition of CO2 to the carrier protein dimer, forming a carboxylated-biotinylated [BCCP dimer] (carboxy-BCCP). a carboxylated-biotinylated [BCCP dimer] in turn is the substrate for ACCT, which transfers the carboxy group to acetyl-CoA, resulting in the formation of malonyl-CoA and the regeneration of biotin carboxyl carrier protein (dimer). Both biotinylation and carboxylation of the carrier protein require ATP, while the last step, transfer of the carboxy group to acetyl-CoA, does not [PMID 15749055]. The pathway has been summarized by the EC reaction 6.4.1.2, as follows: ATP + acetyl-CoA + hydrogencarbonate → malonyl-CoA + ADP + phosphate + H+

Reaction steps:
1. a [biotin carboxyl-carrier protein]-L-lysine + biotin + ATP => diphosphate + AMP + a [biotin carboxyl-carrier protein]-N6-biotinyl-L-lysine + H+ (EC 6.3.4.15; BIOTINLIG-RXN)
   enzyme: biotin-[acetyl-CoA-carboxylase] ligase, encoded by SME2.5_12437.1_G00002.1, SME2.5_04012.1_G00001.1, SME2.5_04012.1_G00003.1
2. 2 [biotin carboxyl-carrier protein]-N6-biotinyl-L-lysine => a [biotin carboxyl-carrier-protein dimer]-N6-biotinyl-L-lysine (RXN-7101; spontaneous)
3. a [biotin carboxyl-carrier-protein dimer]-N6-biotinyl-L-lysine + hydrogen carbonate + ATP => phosphate + a [carboxyl-carrier protein dimer]-N6-carboxybiotinyl-L-lysine + ADP + H+ (EC 6.3.4.14; BIOTIN-CARBOXYL-RXN)
   enzyme: biotin carboxylase, encoded by SME2.5_02232.1_G00007.1, SME2.5_02232.1_G00008.1, SME2.5_03214.1_G00004.1, SME2.5_08104.1_G00002.1
   follows step 4
4. acetyl-CoA + a [carboxyl-carrier protein dimer]-N6-carboxybiotinyl-L-lysine => malonyl-CoA + a [biotin carboxyl-carrier-protein dimer]-N6-biotinyl-L-lysine (EC 2.1.3.15; RXN0-5055)
   no enzyme is linked to this step in the database

Genes (7): SME2.5_12437.1_G00002.1, SME2.5_04012.1_G00001.1, SME2.5_04012.1_G00003.1, SME2.5_02232.1_G00007.1, SME2.5_02232.1_G00008.1, SME2.5_03214.1_G00004.1, SME2.5_08104.1_G00002.1
